A KEGG organism pathway
Organism: Pseudomonas graminis (Prokaryotes > Bacteria > other Gammaproteobacteria > Pseudomonas)
Derived from the reference map by orthology, which does not show that the pathway is active here.

Reaction sequence 1
1. Sulfate <=> Adenylyl sulfate. ATP + Sulfate <=> Diphosphate + Adenylyl sulfate (R00529, EC 2.7.7.4). Catalysed by bifunctional enzyme CysN/CysC: FX982_00600; sulfate adenylyltransferase subunit 2: FX982_00602.
2. Adenylyl sulfate => 3'-Phosphoadenylyl sulfate. ATP + Adenylyl sulfate <=> ADP + 3'-Phosphoadenylyl sulfate (R00509, EC 2.7.1.25). Catalysed by adenylylsulfate kinase: FX982_00881, FX982_02908; bifunctional enzyme CysN/CysC: FX982_00600.
3. 3'-Phosphoadenylyl sulfate => Sulfite. Thioredoxin + 3'-Phosphoadenylyl sulfate <=> Thioredoxin disulfide + Sulfite + Adenosine 3',5'-bisphosphate (R02021, EC 1.8.4.8). Catalysed by phosphoadenosine phosphosulfate reductase: FX982_04502.
4. Sulfite <=> Hydrogen sulfide. Hydrogen sulfide + 3 NADP+ + 3 H2O <=> Sulfite + 3 NADPH + 3 H+ (R00858, EC 1.8.1.2). Catalysed by sulfite reductase (NADPH) flavoprotein alpha-component: FX982_02356, FX982_02704; sulfite reductase (NADPH) hemoprotein beta-component: FX982_03479.

Reaction sequence 2
1. L-Serine => O-Acetyl-L-serine. L-Serine + Acetyl-CoA <=> O-Acetyl-L-serine + CoA (R00586, EC 2.3.1.30). Catalysed by serine O-acetyltransferase: FX982_01327, FX982_02448.
2. O-Acetyl-L-serine + Hydrogen sulfide => L-Cysteine. O-Acetyl-L-serine + Hydrogen sulfide <=> L-Cysteine + Acetate (R00897, EC 2.5.1.47). Catalysed by cysteine synthase: FX982_02689.

Further reactions
3-(Methylthio)propanoyl-CoA => 3-(Methylthio)acryloyl-CoA. 3-(Methylthio)propanoyl-CoA + Acceptor <=> 3-(Methylthio)acryloyl-CoA + Reduced acceptor (R11130, EC 1.3.99.41). Catalysed by 3-(methylsulfanyl)propanoyl-CoA dehydrogenase: FX982_01143, FX982_01145.
3'-Phosphoadenylyl sulfate => Adenylyl sulfate. 3'-Phosphoadenylyl sulfate + H2O <=> Adenylyl sulfate + Orthophosphate (R00508, EC 3.1.3.7). Catalysed by 3'(2'), 5'-bisphosphate nucleotidase: FX982_01747.
O-Succinyl-L-homoserine + Hydrogen sulfide => Succinate + L-Homocysteine. O-Succinyl-L-homoserine + Hydrogen sulfide <=> L-Homocysteine + Succinate (R01288, EC 2.5.1.-). Catalysed by O-succinylhomoserine sulfhydrylase: FX982_00005.
Thiosulfate => Sulfite. Thiosulfate + Cyanide ion <=> Sulfite + Thiocyanate (R01931, EC 2.8.1.1). Catalysed by thiosulfate/3-mercaptopyruvate sulfurtransferase: FX982_01295, FX982_02008; thiosulfate sulfurtransferase: FX982_01108.
L-Homoserine => O-Succinyl-L-homoserine. Succinyl-CoA + L-Homoserine <=> CoA + O-Succinyl-L-homoserine (R01777, EC 2.3.1.46). Catalysed by homoserine O-acetyltransferase/O-succinyltransferase: FX982_01274.
Taurine => Sulfite. Taurine + 2-Oxoglutarate + Oxygen <=> Sulfite + Aminoacetaldehyde + Succinate + CO2 (R05320, EC 1.14.11.17). Catalysed by taurine dioxygenase: FX982_01803.
Alkanesulfonate => Sulfite. Alkanesulfonate + Reduced FMN + Oxygen <=> Aldehyde + FMN + Sulfite + H2O (R07210, EC 1.14.14.5). Catalysed by FMN reductase: FX982_02974; alkanesulfonate monooxygenase: FX982_00051, FX982_04687.
Methanesulfonic acid => Sulfite. Methanesulfonic acid + Reduced FMN + Oxygen <=> FMN + Sulfite + H2O + Formaldehyde (R10206, EC 1.14.14.34, 1.14.14.5). Catalysed by FMN reductase: FX982_02974; alkanesulfonate monooxygenase: FX982_00051, FX982_04687.

Other genes on the map
FX982_04756: Sulfate-binding protein [K02048]
FX982_01359: Sulfate-binding protein [K23163]
FX982_01358: Sulfate transport system permease protein CysT [K02046]
FX982_01357: Sulfate transport system permease protein CysW [K02047]
FX982_01356: Sulfate/thiosulfate import ATP-binding protein CysA [K02045; EC 7.3.2.3]
FX982_01806: Taurine-binding periplasmic protein [K15551]
FX982_01804: Putative aliphatic sulfonates transport permease protein SsuC [K15552]
FX982_01805: Taurine import ATP-binding protein TauB [K10831; EC 7.6.2.7]
FX982_00059: Putative aliphatic sulfonates-binding protein [K15553]
FX982_00063: Putative aliphatic sulfonates-binding protein [K15553]
FX982_01345: hypothetical protein [K15553]
FX982_01809: Putative aliphatic sulfonates-binding protein [K15553]
FX982_03103: Putative aliphatic sulfonates-binding protein [K15553]
FX982_03696: Putative aliphatic sulfonates-binding protein [K15553]
FX982_04136: Putative aliphatic sulfonates-binding protein [K15553]
FX982_01346: Putative aliphatic sulfonates transport permease protein SsuC [K15554]
FX982_01810: Putative aliphatic sulfonates transport permease protein SsuC [K15554]
FX982_03356: Putative aliphatic sulfonates transport permease protein SsuC [K15554]
FX982_03695: Putative aliphatic sulfonates transport permease protein SsuC [K15554]
FX982_01347: Bicarbonate transport ATP-binding protein CmpD [K15555; EC 7.6.2.14]
FX982_01811: Aliphatic sulfonates import ATP-binding protein SsuB [K15555; EC 7.6.2.14]
FX982_03357: Aliphatic sulfonates import ATP-binding protein SsuB [K15555; EC 7.6.2.14]

The pathway described above: Sulfur metabolism - Pseudomonas graminis
KEGG pathway pgg00920
Class: Metabolism > Energy metabolism

Modules complete in this genome
Cysteine biosynthesis, serine => cysteine (M00021)
Assimilatory sulfate reduction, sulfate => H2S (M00176)
